# Thiamine metabolism - Capnocytophaga gingivalis
KEGG pathway cgh00730
Organism: Capnocytophaga gingivalis (Prokaryotes > Bacteria > Bacteroidota > Capnocytophaga)
Projected from a reference pathway through KEGG orthologs, so not all of it need apply to this organism.
Class: Metabolism > Metabolism of cofactors and vitamins

[Reactions]
Thiamin monophosphate => Thiamin diphosphate. ATP + Thiamin monophosphate <=> ADP + Thiamin diphosphate (R00617, EC 2.7.4.16). Catalysed by thiamine-monophosphate kinase: thiL (CGC50_01015).
Thiamin monophosphate => Thiamine. Thiamin monophosphate + H2O <=> Thiamine + Orthophosphate (R02135, EC 3.1.3.1, 3.1.3.100). Catalysed by alkaline phosphatase: CGC50_00990; ribosome biogenesis GTPase / thiamine phosphate phosphatase: rsgA (CGC50_11025).
Thiamin diphosphate => Thiamin monophosphate. Thiamin diphosphate + H2O <=> Thiamin monophosphate + Orthophosphate (R00615, EC 3.6.1.-). Catalysed by ribosome biogenesis GTPase / thiamine phosphate phosphatase: rsgA.
Thiamin diphosphate => Thiamin triphosphate. Thiamin diphosphate + ADP <=> Thiamin triphosphate + AMP (R11319, EC 2.7.4.3). Catalysed by adenylate kinase: CGC50_01255.
D-Glyceraldehyde 3-phosphate + Pyruvate => 1-Deoxy-D-xylulose 5-phosphate. Pyruvate + D-Glyceraldehyde 3-phosphate <=> 1-Deoxy-D-xylulose 5-phosphate + CO2 (R05636, EC 2.2.1.7). Catalysed by 1-deoxy-D-xylulose-5-phosphate synthase: CGC50_10075.
[Enzyme]-cysteine + L-Cysteine => [Enzyme]-S-sulfanylcysteine. [Enzyme]-cysteine + L-Cysteine <=> [Enzyme]-S-sulfanylcysteine + L-Alanine (R07460, EC 2.8.1.7). Catalysed by cysteine desulfurase: CGC50_11200.

[Compounds on the reference map, across all species]
NAD+; Pyridoxal phosphate; Pyruvate; Glycine; Thiamin diphosphate; L-Tyrosine; L-Cysteine; D-Glyceraldehyde 3-phosphate; Thiamine; Thiamin monophosphate; 4-Amino-5-hydroxymethyl-2-methylpyrimidine; Thiamine acetic acid; Thiamin triphosphate; Aminoimidazole ribotide; 5-(2-Hydroxyethyl)-4-methylthiazole; 4-Methyl-5-(2-phosphooxyethyl)thiazole; 4-Amino-2-methyl-5-(phosphooxymethyl)pyrimidine; 4-Amino-5-hydroxymethyl-2-methylpyrimidine diphosphate; Thiamine aldehyde; 1-Deoxy-D-xylulose 5-phosphate; Iminoglycine; Sulfur-carrier protein; [Enzyme]-cysteine; [Enzyme]-S-sulfanylcysteine; Adenylyl-[sulfur-carrier protein]; Thiocarboxy-[sulfur-carrier protein]; N-Formyl-4-amino-5-aminomethyl-2-methylpyrimidine; 2-[(2R,5Z)-2-Carboxy-4-methylthiazol-5(2H)-ylidene]ethyl phosphate; 2-(2-Carboxy-4-methylthiazol-5-yl)ethyl phosphate; 4-Amino-5-aminomethyl-2-methylpyrimidine; ADP-5-ethyl-4-methylthiazole-2-carboxylate

[Related pathways]
Glycolysis / Gluconeogenesis; Purine metabolism; Glycine, serine and threonine metabolism; Cysteine and methionine metabolism; Phenylalanine, tyrosine and tryptophan biosynthesis; Vitamin B6 metabolism
